# Cellular respiration > pyruvate oxidation > mitochondrial pyruvate dehydrogenase complex > regulation > pyruvate dehydrogenase kinase

Organism: Carpinus fangiana
Source: MapMan bin assignment (PLAZA 5.0)

Genes assigned to this bin (3):
- Cfa015726
- Cfa023761
- Cfa027032

Identifier: 2.2.1.4.1
Parent bin: Cellular respiration > pyruvate oxidation > mitochondrial pyruvate dehydrogenase complex > regulation
